Pathway: Biosynthesis of unsaturated fatty acids - Panthera leo (lion)
KEGG pathway plez01040
Organism: Panthera leo (lion) (Eukaryotes > Animals > Mammals > Carnivora)
The steps and any description are KEGG's general ones. This genome's genes are matched to them by orthology.
Class: Metabolism > Lipid metabolism

## beta-Oxidation, peroxisome, VLCFA (module M00861, complete in this genome)
1. (6Z,9Z,12Z,15Z,18Z,21Z)-Tetracosahexaenoyl-CoA => (2E,6Z,9Z,12Z,15Z,18Z,21Z)-Tetracosaheptaenoyl-CoA. (6Z,9Z,12Z,15Z,18Z,21Z)-Tetracosahexaenoyl-CoA + Oxygen <=> (2E,6Z,9Z,12Z,15Z,18Z,21Z)-Tetracosaheptaenoyl-CoA + Hydrogen peroxide (R07934, EC 1.3.3.6). Catalysed by acyl-CoA oxidase: ACOX1 (122207307), ACOX3 (122218662).
2. (2E,6Z,9Z,12Z,15Z,18Z,21Z)-Tetracosaheptaenoyl-CoA => (3R,6Z,9Z,12Z,15Z,18Z,21Z)-3-Hydroxytetracosahexaenoyl-CoA. (3R,6Z,9Z,12Z,15Z,18Z,21Z)-3-Hydroxytetracosahexaenoyl-CoA <=> (2E,6Z,9Z,12Z,15Z,18Z,21Z)-Tetracosaheptaenoyl-CoA + H2O (R07935, EC 4.2.1.119). Catalysed by (3R)-3-hydroxyacyl-CoA dehydrogenase / 3a,7a,12a-trihydroxy-5b-cholest-24-enoyl-CoA hydratase / enoyl-CoA hydratase 2: HSD17B4 (122216617).
3. (3R,6Z,9Z,12Z,15Z,18Z,21Z)-3-Hydroxytetracosahexaenoyl-CoA => (6Z,9Z,12Z,15Z,18Z,21Z)-3-Oxotetracosahexaenoyl-CoA. (3R,6Z,9Z,12Z,15Z,18Z,21Z)-3-Hydroxytetracosahexaenoyl-CoA + NAD+ <=> (6Z,9Z,12Z,15Z,18Z,21Z)-3-Oxotetracosahexaenoyl-CoA + NADH + H+ (R07936, EC 1.1.1.-). Catalysed by (3R)-3-hydroxyacyl-CoA dehydrogenase / 3a,7a,12a-trihydroxy-5b-cholest-24-enoyl-CoA hydratase / enoyl-CoA hydratase 2: HSD17B4.
4. (6Z,9Z,12Z,15Z,18Z,21Z)-3-Oxotetracosahexaenoyl-CoA => (4Z,7Z,10Z,13Z,16Z,19Z)-Docosahexaenoyl-CoA. (4Z,7Z,10Z,13Z,16Z,19Z)-Docosahexaenoyl-CoA + Acetyl-CoA <=> CoA + (6Z,9Z,12Z,15Z,18Z,21Z)-3-Oxotetracosahexaenoyl-CoA (R07937, EC 2.3.1.16, 2.3.1.176). Catalysed by acetyl-CoA acyltransferase 1: ACAA1 (122229581); sterol carrier protein 2: SCP2 (122227107).
5. New starting compound: (6Z,9Z,12Z,15Z,18Z)-Tetracosapentaenoyl-CoA => (2E,6Z,9Z,12Z,15Z,18Z)-Tetracosahexaenoyl-CoA. (6Z,9Z,12Z,15Z,18Z)-Tetracosapentaenoyl-CoA + Oxygen <=> (2E,6Z,9Z,12Z,15Z,18Z)-Tetracosahexaenoyl-CoA + Hydrogen peroxide (R07950, EC 1.3.3.6). Catalysed by acyl-CoA oxidase: ACOX1, ACOX3.
6. (2E,6Z,9Z,12Z,15Z,18Z)-Tetracosahexaenoyl-CoA => (3R,6Z,9Z,12Z,15Z,18Z)-3-Hydroxytetracosapentaenoyl-CoA. (3R,6Z,9Z,12Z,15Z,18Z)-3-Hydroxytetracosapentaenoyl-CoA <=> (2E,6Z,9Z,12Z,15Z,18Z)-Tetracosahexaenoyl-CoA + H2O (R07951, EC 4.2.1.119). Catalysed by (3R)-3-hydroxyacyl-CoA dehydrogenase / 3a,7a,12a-trihydroxy-5b-cholest-24-enoyl-CoA hydratase / enoyl-CoA hydratase 2: HSD17B4.
7. (3R,6Z,9Z,12Z,15Z,18Z)-3-Hydroxytetracosapentaenoyl-CoA => (6Z,9Z,12Z,15Z,18Z)-3-Oxotetracosapentaenoyl-CoA. (3R,6Z,9Z,12Z,15Z,18Z)-3-Hydroxytetracosapentaenoyl-CoA + NAD+ <=> (6Z,9Z,12Z,15Z,18Z)-3-Oxotetracosapentaenoyl-CoA + NADH + H+ (R07952, EC 1.1.1.-). Catalysed by (3R)-3-hydroxyacyl-CoA dehydrogenase / 3a,7a,12a-trihydroxy-5b-cholest-24-enoyl-CoA hydratase / enoyl-CoA hydratase 2: HSD17B4.
8. (6Z,9Z,12Z,15Z,18Z)-3-Oxotetracosapentaenoyl-CoA => (4Z,7Z,10Z,13Z,16Z)-Docosapentaenoyl-CoA. (4Z,7Z,10Z,13Z,16Z)-Docosapentaenoyl-CoA + Acetyl-CoA <=> CoA + (6Z,9Z,12Z,15Z,18Z)-3-Oxotetracosapentaenoyl-CoA (R07953, EC 2.3.1.16, 2.3.1.176). Catalysed by acetyl-CoA acyltransferase 1: ACAA1; sterol carrier protein 2: SCP2.

## Further reactions
- Palmitoyl-CoA => Hexadecanoic acid. Palmitoyl-CoA + H2O <=> CoA + Hexadecanoic acid (R01274, EC 3.1.2.2). Catalysed by acyl-coenzyme A thioesterase 7: ACOT7 (122226990).
- Palmitoyl-CoA => 3-Oxostearoyl-CoA + CO2 + CoA. Malonyl-CoA + Palmitoyl-CoA <=> 3-Oxostearoyl-CoA + CoA + CO2 (R07758, EC 2.3.1.199). Catalysed by elongation of very long chain fatty acids protein 6: ELOVL6 (122217950).
- 3-Oxostearoyl-CoA + NADPH + H+ => NADP+ + 3-Hydroxyoctadecanoyl-CoA. 3-Oxostearoyl-CoA + NADPH + H+ <=> 3-Hydroxyoctadecanoyl-CoA + NADP+ (R07759, EC 1.1.1.330). Catalysed by 17beta-estradiol 17-dehydrogenase / very-long-chain 3-oxoacyl-CoA reductase: HSD17B12 (122199266).
- 3-Hydroxyoctadecanoyl-CoA => (2E)-Octadecenoyl-CoA. 3-Hydroxyoctadecanoyl-CoA <=> (2E)-Octadecenoyl-CoA + H2O (R07760, EC 4.2.1.134). Catalysed by very-long-chain (3R)-3-hydroxyacyl-CoA dehydratase: HACD2 (122198481), HACD4 (122205651), HACD3 (122221902), HACD1 (122223912).
- NADPH + H+ + (2E)-Octadecenoyl-CoA => Stearoyl-CoA. (2E)-Octadecenoyl-CoA + NADPH + H+ <=> Stearoyl-CoA + NADP+ (R07761, EC 1.3.1.93). Catalysed by very-long-chain enoyl-CoA reductase: TECR (122214062), 122217049.
- Stearoyl-CoA => Oleoyl-CoA. Stearoyl-CoA + 2 Ferrocytochrome b5 + Oxygen + 2 H+ <=> Oleoyl-CoA + 2 Ferricytochrome b5 + 2 H2O (R02222, EC 1.14.19.1). Catalysed by stearoyl-CoA desaturase (Delta-9 desaturase): SCD (122202196), SCD5 (122218094).
- Oleoyl-CoA => (9Z)-Octadecenoic acid. Oleoyl-CoA + H2O <=> CoA + (9Z)-Octadecenoic acid (R08176, EC 3.1.2.2). Catalysed by acyl-coenzyme A thioesterase 7: ACOT7.
- Linoleoyl-CoA => gamma-Linolenoyl-CoA. Linoleoyl-CoA + 2 Ferrocytochrome b5 + Oxygen + 2 H+ <=> gamma-Linolenoyl-CoA + 2 Ferricytochrome b5 + 2 H2O (R03814, EC 1.14.19.3). Catalysed by acyl-CoA 6-desaturase (Delta-6 desaturase): FADS2 (122201418).
- gamma-Linolenoyl-CoA => (6Z,9Z,12Z)-Octadecatrienoic acid. gamma-Linolenoyl-CoA + H2O <=> CoA + (6Z,9Z,12Z)-Octadecatrienoic acid (R08181, EC 3.1.2.2). Catalysed by acyl-coenzyme A thioesterase 7: ACOT7.
- Linoleoyl-CoA => Linoleate. Linoleoyl-CoA + H2O <=> CoA + Linoleate (R08177, EC 3.1.2.2). Catalysed by acyl-coenzyme A thioesterase 7: ACOT7.
- (9Z,12Z,15Z)-Octadecatrienoyl-CoA => (6Z,9Z,12Z,15Z)-Octadecatetraenoyl-CoA. (9Z,12Z,15Z)-Octadecatrienoyl-CoA + 2 Ferrocytochrome b5 + Oxygen + 2 H+ <=> (6Z,9Z,12Z,15Z)-Octadecatetraenoyl-CoA + 2 Ferricytochrome b5 + 2 H2O (R07933, EC 1.14.19.3). Catalysed by acyl-CoA 6-desaturase (Delta-6 desaturase): FADS2.
- (9Z,12Z,15Z)-Octadecatrienoyl-CoA => (9Z,12Z,15Z)-Octadecatrienoic acid. (9Z,12Z,15Z)-Octadecatrienoyl-CoA + H2O <=> CoA + (9Z,12Z,15Z)-Octadecatrienoic acid (R08178, EC 3.1.2.2). Catalysed by acyl-coenzyme A thioesterase 7: ACOT7.
- Oleoyl-CoA => (6Z,9Z)-Octadecadienoyl-CoA. Oleoyl-CoA + 2 Ferrocytochrome b5 + Oxygen + 2 H+ <=> (6Z,9Z)-Octadecadienoyl-CoA + 2 Ferricytochrome b5 + 2 H2O (R12167, EC 1.14.19.3). Catalysed by acyl-CoA 6-desaturase (Delta-6 desaturase): FADS2.
- Stearoyl-CoA => Octadecanoic acid. Stearoyl-CoA + H2O <=> CoA + Octadecanoic acid (R08174, EC 3.1.2.2). Catalysed by acyl-coenzyme A thioesterase 7: ACOT7.
- (9Z,12Z,15Z,18Z,21Z)-Tetracosapentaenoyl-CoA => (6Z,9Z,12Z,15Z,18Z,21Z)-Tetracosahexaenoyl-CoA. (9Z,12Z,15Z,18Z,21Z)-Tetracosapentaenoyl-CoA + 2 Ferrocytochrome b5 + Oxygen + 2 H+ <=> (6Z,9Z,12Z,15Z,18Z,21Z)-Tetracosahexaenoyl-CoA + 2 Ferricytochrome b5 + 2 H2O (R11110, EC 1.14.19.3). Catalysed by acyl-CoA 6-desaturase (Delta-6 desaturase): FADS2.
- (9Z,12Z,15Z,18Z)-Tetracosatetraenoyl-CoA => (6Z,9Z,12Z,15Z,18Z)-Tetracosapentaenoyl-CoA. (9Z,12Z,15Z,18Z)-Tetracosatetraenoyl-CoA + 2 Ferrocytochrome b5 + Oxygen + 2 H+ <=> (6Z,9Z,12Z,15Z,18Z)-Tetracosapentaenoyl-CoA + 2 Ferricytochrome b5 + 2 H2O (R11111, EC 1.14.19.3). Catalysed by acyl-CoA 6-desaturase (Delta-6 desaturase): FADS2.
- Icosenoyl-CoA => (8Z,11Z)-Icosadienoyl-CoA. Icosenoyl-CoA + 2 Ferrocytochrome b5 + Oxygen + 2 H+ <=> (8Z,11Z)-Icosadienoyl-CoA + 2 Ferricytochrome b5 + 2 H2O (R12168, EC 1.14.19.3). Catalysed by acyl-CoA 6-desaturase (Delta-6 desaturase): FADS2.
- (8Z,11Z)-Icosadienoyl-CoA => (5Z,8Z,11Z)-Icosatrienoyl-CoA. (8Z,11Z)-Icosadienoyl-CoA + 2 Ferrocytochrome b5 + Oxygen + 2 H+ <=> (5Z,8Z,11Z)-Icosatrienoyl-CoA + 2 Ferricytochrome b5 + 2 H2O (R12169, EC 1.14.19.44). Catalysed by acyl-CoA (8-3)-desaturase (Delta-5 desaturase): FADS1 (122201419).
- (11Z,14Z,17Z)-Icosatrienoyl-CoA => (8Z,11Z,14Z,17Z)-Icosatetraenoyl-CoA. (11Z,14Z,17Z)-Icosatrienoyl-CoA + 2 Ferrocytochrome b5 + Oxygen + 2 H+ <=> (8Z,11Z,14Z,17Z)-Icosatetraenoyl-CoA + 2 Ferricytochrome b5 + 2 H2O (R12170, EC 1.14.19.3). Catalysed by acyl-CoA 6-desaturase (Delta-6 desaturase): FADS2.
- (8Z,11Z,14Z,17Z)-Icosatetraenoyl-CoA => (5Z,8Z,11Z,14Z,17Z)-Icosapentaenoyl-CoA. (8Z,11Z,14Z,17Z)-Icosatetraenoyl-CoA + 2 Ferrocytochrome b5 + Oxygen + 2 H+ <=> (5Z,8Z,11Z,14Z,17Z)-Icosapentaenoyl-CoA + 2 Ferricytochrome b5 + 2 H2O (R11060, EC 1.14.19.44). Catalysed by acyl-CoA (8-3)-desaturase (Delta-5 desaturase): FADS1.
- (11Z,14Z)-Icosadienoyl-CoA => 8,11,14-Eicosatrienoyl-CoA. (11Z,14Z)-Icosadienoyl-CoA + 2 Ferrocytochrome b5 + Oxygen + 2 H+ <=> 8,11,14-Eicosatrienoyl-CoA + 2 Ferricytochrome b5 + 2 H2O (R12171, EC 1.14.19.3). Catalysed by acyl-CoA 6-desaturase (Delta-6 desaturase): FADS2.
- 8,11,14-Eicosatrienoyl-CoA => Arachidonyl-CoA. 8,11,14-Eicosatrienoyl-CoA + 2 Ferrocytochrome b5 + Oxygen + 2 H+ <=> Arachidonyl-CoA + 2 Ferricytochrome b5 + 2 H2O (R11059, EC 1.14.19.44). Catalysed by acyl-CoA (8-3)-desaturase (Delta-5 desaturase): FADS1.
- Palmitoyl-CoA => Sapienoyl-CoA. Palmitoyl-CoA + 2 Ferrocytochrome b5 + Oxygen + 2 H+ <=> Sapienoyl-CoA + 2 Ferricytochrome b5 + 2 H2O (R12172, EC 1.14.19.3). Catalysed by acyl-CoA 6-desaturase (Delta-6 desaturase): FADS2.
- Palmitoyl-CoA => Palmitoleoyl-CoA. Palmitoyl-CoA + 2 Ferrocytochrome b5 + Oxygen + 2 H+ <=> Palmitoleoyl-CoA + 2 Ferricytochrome b5 + 2 H2O (R12173, EC 1.14.19.1). Catalysed by stearoyl-CoA desaturase (Delta-9 desaturase): SCD, SCD5.

## Other genes on the map
- 122205433: bile acid-CoA:amino acid N-acyltransferase [K00659; EC 2.3.1.65, 3.1.2.27, 3.1.2.2]
- BAAT (122205434): bile acid-CoA:amino acid N-acyltransferase [K00659; EC 2.3.1.65, 3.1.2.27, 3.1.2.2]
- ELOVL2 (122219569): elongation of very long chain fatty acids protein 2 [K10205; EC 2.3.1.199]
- ELOVL5 (122220032): elongation of very long chain fatty acids protein 5 [K10244; EC 2.3.1.199]
- ELOVL1 (122226834): elongation of very long chain fatty acids protein 1 [K10247; EC 2.3.1.199]
- ELOVL3 (122202417): elongation of very long chain fatty acids protein 3 [K10248; EC 2.3.1.199]
- ELOVL4 (122220121): elongation of very long chain fatty acids protein 4 [K10249; EC 2.3.1.199]
- ELOVL7 (122220330): elongation of very long chain fatty acids protein 7 [K10250; EC 2.3.1.199]

## Modules complete in this genome
- Fatty acid elongation in endoplasmic reticulum (M00415)
- beta-Oxidation, peroxisome, VLCFA (M00861)
